# Biosynthesis of unsaturated fatty acids - Chondromyces crocatus
KEGG pathway ccro01040
Organism: Chondromyces crocatus (Prokaryotes > Bacteria > Myxococcota > Chondromyces)
The steps and any description are KEGG's general ones. This genome's genes are matched to them by orthology.
Class: Metabolism > Lipid metabolism

[Reactions]
Palmitoyl-CoA => Hexadecanoic acid. Palmitoyl-CoA + H2O <=> CoA + Hexadecanoic acid (R01274, EC 3.1.2.20). Catalysed by acyl-CoA thioesterase II: CMC5_015730.
Stearoyl-CoA => Oleoyl-CoA. Stearoyl-CoA + 2 Ferrocytochrome b5 + Oxygen + 2 H+ <=> Oleoyl-CoA + 2 Ferricytochrome b5 + 2 H2O (R02222, EC 1.14.19.1). Catalysed by stearoyl-CoA desaturase (Delta-9 desaturase): CMC5_076140, CMC5_016810.
Palmitoyl-CoA => Palmitoleoyl-CoA. Palmitoyl-CoA + 2 Ferrocytochrome b5 + Oxygen + 2 H+ <=> Palmitoleoyl-CoA + 2 Ferricytochrome b5 + 2 H2O (R12173, EC 1.14.19.1). Catalysed by stearoyl-CoA desaturase (Delta-9 desaturase): CMC5_076140, CMC5_016810.
